# Omphalotus olearius (Ompol1)

Carbohydrate-active enzymes of this genome, by CAZy family (JGI protein ids).
Taxonomy ID: 72120
Lineage: cellular organisms; Eukaryota; Opisthokonta; Fungi; Dikarya; Basidiomycota; Agaricomycotina; Agaricomycetes; Agaricomycetidae; Agaricales; Marasmiineae; Omphalotaceae; Omphalotus
PMID: 22726691
Glycoside Hydrolases (GH) in 219 proteins; GlycosylTransferases (GT) in 71 proteins; Polysaccharide Lyases (PL) in 15 proteins; Carbohydrate Esterases (CE) in 22 proteins; Auxiliary Activitys (AA) in 71 proteins; Carbohydrate-Binding Modules (CBM) in 39 proteins

GH1 (3): 8038; 8141; 5595
GH2 (4): 4482; 103; 5656; 6516
GH3 (10): 6568; 6569; 2028; 5492; 2107; 1117; 7220; 5333; 3471; 4970
GH5 (20): 4066; 1983; 6242; 8069; 2377; 791; 1167; 4588; 6106; 7639; 6342; 1080; 6616; 1835; 5221; 8124; 3677; 1515; 5947; 5384
GH7 (2): 4836; 6915
GH7+CBM1 (2): 5571; 4822
GH9 (1): 7411
GH10 (1): 4071
GH12 (1): 6344
GH13 (5): 1975; 7307; 1060; 1089; 3799
GH13+CBM20 (1): 1856
GH13+GH133 (1): 2278
GH13+GT5 (2): 5960; 5370
GH15 (1): 3147
GH15+CBM20 (2): 972; 7871
GH16 (26): 8153; 1098; 474; 7624; 2126; 6957; 2127; 7153; 1768; 7907; 6653; 2092; 2676; 3416; 6321; 6445; 106; 7543; 1622; 475; 7149; 2181; 3550; 1563; 667; 5175
GH17 (5): 27; 2680; 1522; 5528; 1508
GH18 (13): 2021; 4446; 3840; 5037; 6395; 1897; 7113; 7114; 5013; 4951; 107; 7116; 5486
GH18+CBM5 (1): 806
GH18+CBM5+CBM5 (1): 741
GH20 (3): 1514; 4906; 4921
GH23 (1): 7492
GH27 (3): 2133; 846; 7542
GH27+CBMnc (1): 4573
GH28 (8): 3540; 1540; 2023; 7355; 4779; 723; 510; 4705
GH29 (1): 7833
GH30 (3): 2830; 2990; 6971
GH31 (4): 262; 6756; 1539; 4693
GH35 (4): 2543; 6731; 4995; 7990
GH37 (2): 4892; 2722
GH38 (1): 6531
GH43 (2): 318; 1402
GH43+CBM35 (1): 3440
GH43+CBM91 (1): 3478
GH45 (3): 8105; 7018; 7461
GH47 (8): 771; 6497; 6688; 6993; 7024; 4054; 7023; 5575
GH51 (2): 2916; 2918
GH53 (1): 2134
GH55 (3): 6611; 6637; 1746
GH63 (1): 1282
GH71 (8): 7992; 234; 5399; 8142; 4901; 4889; 85; 1755
GH72+CBM43 (1): 706
GH74+CBM1 (1): 5304
GH75 (1): 1774
GH76 (2): 124; 268
GH78 (2): 1368; 198
GH79 (9): 638; 2099; 1552; 3072; 2390; 6412; 6413; 1924; 2391
GH81+CBM92 (1): 1626
GH85 (1): 3703
GH88 (1): 6651
GH92 (5): 3167; 7289; 8002; 7120; 7792
GH95 (1): 6370
GH105 (2): 7428; 3168
GH115 (1): 2911
GH125 (1): 5756
GH128 (4): 374; 8023; 5761; 4917
GH131+CBM1 (1): 422
GH152 (3): 754; 1623; 5072
GH154 (2): 2227; 4733
GH195 (1): 2436
GHnc (8): 142; 3775; 4839; 2840; 4772; 860; 4900; 3022
GT1 (11): 708; 7759; 4176; 7962; 3722; 5638; 1641; 1163; 6794; 59; 4175
GT2 (11): 6875; 1620; 7539; 7388; 4036; 5661; 7599; 3261; 7672; 4197; 2488
GT3 (1): 783
GT4 (4): 1664; 3817; 1153; 4904
GT8 (2): 5249; 4336
GT15 (5): 5981; 457; 5980; 2243; 3515
GT17 (1): 988
GT20 (3): 2145; 1911; 6511
GT21 (1): 6452
GT22 (3): 8098; 2821; 4300
GT24 (1): 2102
GT31 (1): 5137
GT32 (1): 4438
GT33 (1): 629
GT35 (1): 6100
GT39 (3): 3652; 7095; 3719
GT48 (3): 2037; 6132; 5943
GT49 (1): 1000
GT57 (2): 6481; 447
GT59 (1): 676
GT66 (1): 7728
GT69 (1): 1316
GT76 (1): 7594
GT90 (2): 3176; 7827
GTnc (7): 3551; 6981; 473; 3415; 476; 2444; 6307
PL1 (1): 6868
PL3 (1): 3170
PL4 (2): 5846; 5624
PL8 (2): 5186; 5185
PL14 (5): 1644; 3303; 1687; 96; 5776
PL35 (2): 5069; 3581
PL38 (1): 2729
PL42 (1): 2694
CE1 (1): 1993
CE4 (5): 2044; 1564; 7047; 722; 2827
CE5 (1): 7817
CE8 (3): 7631; 511; 5004
CE9 (1): 174
CE12 (2): 1990; 4315
CE15 (1): 4907
CE16 (4): 1230; 7999; 2153; 6007
CEnc (2): 419; 6397
AA1 (9): 2808; 2807; 5614; 4790; 3700; 264; 2905; 5400; 4737
AA2 (7): 505; 3223; 4611; 920; 569; 922; 870
AA3 (24): 4783; 4776; 8007; 2531; 6949; 2186; 3697; 2201; 4749; 7208; 7384; 6753; 6232; 1321; 5841; 5842; 773; 1309; 7284; 1308; 3206; 3857; 497; 6379
AA5 (8): 7784; 8099; 4838; 5378; 477; 3597; 3598; 598
AA6 (2): 2951; 2229
AA7 (1): 2236
AA8 (1): 3239
AA8+AA3 (1): 804
AA9 (8): 6774; 6771; 2112; 3812; 7713; 64; 1778; 6978
AA9+AA9 (1): 4884
AA9+CBM1 (3): 5387; 394; 799
AA14 (4): 1506; 6922; 6921; 4997
AA16 (1): 2310
CBM1 (1): 902
CBM1+CE1 (2): 486; 1560
CBM1+GH10 (3): 2686; 2685; 6647
CBM1+GH5 (2): 3838; 2613
CBM1+GH6 (1): 3337
CBM12 (1): 7613
CBM13 (3): 7293; 6314; 7295
CBM21 (1): 1717
CBM48 (1): 3014
CBM48+GH13 (1): 5532
CBM50 (1): 4008
CBM50+CBM50 (1): 593
CBM67+CBM67 (1): 3115
CBMnc (3): 4575; 4006; 4574